Cysteine Metabolism in Lachnoclostridium phocaeense Marseille P3177
Subsystem of EMBL GEMs Lachnoclostridium phocaeense Marseille P3177, a genome-scale metabolic model of Lachnoclostridium phocaeense Marseille P3177. It holds 10 reactions and 10 genes.
The model file names no subsystems; reactions are grouped by the subsystem or pathway that their identifiers have in BiGG, VMH, KEGG or MetaCyc, so a group may be only a fragment of its pathway.

1. Alanyl aminopeptidase (cys-gly), EC 3.4.13.18
   Cys-Gly + H2O => L-Cysteine + Glycine  (cytosol)
   Genes: WP_076777431.1 or WP_076778098.1

2. Cysteine synthase  Thiosulfate, EC 2.5.1.47, 2.5.1.49, 4.2.99.8
   O-Acetyl-L-serine + Reduced thioredoxin + Thiosulfate <=> Acetate + L-Cysteine + H+ + Sulfite + Oxidized thioredoxin  (cytosol)
   Genes: WP_076778318.1

3. Sulfate adenyltransferase, EC 2.7.7.4
   ATP + GTP + H2O + Sulfate => Adenosine 5'-phosphosulfate + GDP + Phosphate + Diphosphate  (cytosol)
   Genes: WP_076779495.1

4. Adenylyl-sulfate kinase, EC 2.7.1.25
   Adenosine 5'-phosphosulfate + ATP => ADP + H+ + 3'-Phosphoadenylyl sulfate  (cytosol)
   Genes: WP_076779554.1

5. Phosphoadenylyl-sulfate reductase (thioredoxin), EC 1.8.4.8
   3'-Phosphoadenylyl sulfate + Reduced thioredoxin => 2 H+ + Adenosine 3',5'-bisphosphate + Sulfite + Oxidized thioredoxin  (cytosol)
   Genes: WP_076780742.1 or WP_083582697.1

6. 3',5'-bisphosphate nucleotidase, EC 3.1.3.7
   H2O + Adenosine 3',5'-bisphosphate => AMP + Phosphate  (cytosol)

7. Serine O-acetyltransferase, EC 2.3.1.30
   Acetyl-CoA + L-Serine <=> O-Acetyl-L-serine + CoA  (cytosol)
   Genes: WP_076777189.1

8. Cysteine synthase, EC 2.5.1.65
   O-Acetyl-L-serine + Hydrogen sulfide => Acetate + L-Cysteine + H+  (cytosol)
   Genes: WP_076776790.1 or WP_076778166.1 or WP_076778318.1

9. Cysteine synthase, EC 2.5.1.47, 2.5.1.65
   O-Acetyl-L-serine + Hydrogen sulfide => Acetate + L-Cysteine  (cytosol)
   Genes: WP_076778318.1

10. O-acetyl-L-serine sulfhydrylase, EC 2.5.1.47
   O-Acetyl-L-serine + Thiosulfate => Acetate + S-Sulfo-L-cysteine  (cytosol)
   Genes: WP_076778318.1